beta-Lactam resistance - Streptomyces spongiicola
KEGG pathway sspo01501
Organism: Streptomyces spongiicola (Prokaryotes > Bacteria > Actinomycetota > Streptomyces)
Genes are placed on KEGG's reference pathway by orthology. The organism may not use every step.
Class: Human Diseases > Drug resistance: antimicrobial

Interactions and regulation (reference wiring, genes placed by orthology):
  Key: -> activation, -| inhibition, => induced expression, =| repressed expression, --- binding, -+- dissociation, ..> indirect effect, -/- lost interaction, ... state change.
  DDQ41_06245 [penP] -| beta-Lactam antibiotics
  beta-Lactam antibiotics -| DDQ41_22280 [mrcA]; mrdA; DDQ41_03080 [ftsI]
  beta-Lactam antibiotics -> DDQ41_22520 [oppA] group (DDQ41_22520 [oppA], DDQ41_22555 [oppA], DDQ41_22525 [oppB], DDQ41_22560 [oppB], DDQ41_22530 [oppC], DDQ41_22565 [oppC], DDQ41_22535 [oppD], DDQ41_22570 [oppD], DDQ41_22540 [oppF], DDQ41_22575 [oppF]) (indirect effect)
  beta-Lactam antibiotics -> DDQ41_10230 [blaR1]
  DDQ41_22520 [oppA] group -> DDQ41_07130 [nagZ]/DDQ41_23180 [nagZ] (indirect effect)

Genes:
  DDQ41_07130: beta-N-acetylhexosaminidase [K01207; EC 3.2.1.52]
  DDQ41_23180: sugar hydrolase [K01207; EC 3.2.1.52]
  DDQ41_22520: peptide ABC transporter substrate-binding protein [K15580]
  DDQ41_22555: peptide ABC transporter substrate-binding protein [K15580]
  DDQ41_22525: ABC transporter permease [K15581]
  DDQ41_22560: ABC transporter permease [K15581]
  DDQ41_22530: peptide ABC transporter permease [K15582]
  DDQ41_22565: peptide ABC transporter permease [K15582]
  DDQ41_22535: methionine ABC transporter ATP-binding protein [K15583]
  DDQ41_22570: methionine ABC transporter ATP-binding protein [K15583]
  DDQ41_22540: peptide ABC transporter ATP-binding protein [K10823]
  DDQ41_22575: peptide ABC transporter ATP-binding protein [K10823]
  DDQ41_10230: hypothetical protein [K02172]
  DDQ41_06245: class A beta-lactamase [K17836; EC 3.5.2.6]
  DDQ41_22280: penicillin-binding protein [K05366; EC 2.4.99.28, 3.4.16.4]
  mrdA (DDQ41_06690): penicillin-binding protein 2 [K05515; EC 3.4.16.4]
  DDQ41_03080: cell division protein [K03587; EC 3.4.16.4]
